# Fatty acid degradation - Crocuta crocuta (spotted hyena)
KEGG pathway ccru00071
Organism: Crocuta crocuta (spotted hyena) (Eukaryotes > Animals > Mammals > Carnivora)
Derived from the reference map by orthology, which does not show that the pathway is active here.
Only part of this genome's gene assignments is listed here.
Class: Metabolism > Lipid metabolism

beta-Oxidation (module M00087, complete in this genome):
Step 1: Palmitoyl-CoA => trans-Hexadec-2-enoyl-CoA. Palmitoyl-CoA + FAD <=> trans-Hexadec-2-enoyl-CoA + FADH2 (R01279, EC 1.3.3.6, 1.3.8.7, 1.3.8.8, 1.3.8.9). Catalysed by acyl-CoA oxidase: ACOX3 (144220369), ACOX1 (144223895); acyl-CoA dehydrogenase: ACADM (144243850); long-chain-acyl-CoA dehydrogenase: ACADL (144237650); very long chain acyl-CoA dehydrogenase: ACADVL (144217083).
Step 2: trans-Hexadec-2-enoyl-CoA <=> (S)-3-Hydroxyhexadecanoyl-CoA. (S)-3-Hydroxyhexadecanoyl-CoA <=> trans-Hexadec-2-enoyl-CoA + H2O (R04738, EC 4.2.1.17). Catalysed by enoyl-CoA hydratase: ECHS1 (144230636); enoyl-CoA hydratase / 3-hydroxyacyl-CoA dehydrogenase / 3,2-trans-enoyl-CoA isomerase: EHHADH (144223743); enoyl-CoA hydratase / long-chain 3-hydroxyacyl-CoA dehydrogenase: HADHA (144239953).
Step 3: (S)-3-Hydroxyhexadecanoyl-CoA <=> 3-Oxopalmitoyl-CoA. (S)-3-Hydroxyhexadecanoyl-CoA + NAD+ <=> 3-Oxopalmitoyl-CoA + NADH + H+ (R04737, EC 1.1.1.211, 1.1.1.35). Catalysed by 3-hydroxyacyl-CoA dehydrogenase: HADH (144243423); enoyl-CoA hydratase / 3-hydroxyacyl-CoA dehydrogenase / 3,2-trans-enoyl-CoA isomerase: EHHADH; enoyl-CoA hydratase / long-chain 3-hydroxyacyl-CoA dehydrogenase: HADHA.
Step 4: 3-Oxopalmitoyl-CoA <=> Tetradecanoyl-CoA + Acetyl-CoA. Tetradecanoyl-CoA + Acetyl-CoA <=> CoA + 3-Oxopalmitoyl-CoA (R03991, EC 2.3.1.16). Catalysed by acetyl-CoA acyltransferase 2: ACAA2 (144242655); acetyl-CoA acyltransferase: HADHB (144239954); acetyl-CoA acyltransferase 1: ACAA1 (144239839).
Step 5: Tetradecanoyl-CoA => trans-Tetradec-2-enoyl-CoA. Tetradecanoyl-CoA + FAD <=> trans-Tetradec-2-enoyl-CoA + FADH2 (R03990, EC 1.3.3.6, 1.3.8.7, 1.3.8.8, 1.3.8.9). Catalysed by acyl-CoA oxidase: ACOX3, ACOX1; acyl-CoA dehydrogenase: ACADM; long-chain-acyl-CoA dehydrogenase: ACADL; very long chain acyl-CoA dehydrogenase: ACADVL.
Step 6: trans-Tetradec-2-enoyl-CoA <=> (S)-3-Hydroxytetradecanoyl-CoA. (S)-3-Hydroxytetradecanoyl-CoA <=> trans-Tetradec-2-enoyl-CoA + H2O (R04740, EC 4.2.1.17). Catalysed by enoyl-CoA hydratase: ECHS1; enoyl-CoA hydratase / 3-hydroxyacyl-CoA dehydrogenase / 3,2-trans-enoyl-CoA isomerase: EHHADH; enoyl-CoA hydratase / long-chain 3-hydroxyacyl-CoA dehydrogenase: HADHA.
Step 7: (S)-3-Hydroxytetradecanoyl-CoA <=> 3-Oxotetradecanoyl-CoA. (S)-3-Hydroxytetradecanoyl-CoA + NAD+ <=> 3-Oxotetradecanoyl-CoA + NADH (R04739, EC 1.1.1.211, 1.1.1.35). Catalysed by 3-hydroxyacyl-CoA dehydrogenase: HADH; enoyl-CoA hydratase / 3-hydroxyacyl-CoA dehydrogenase / 3,2-trans-enoyl-CoA isomerase: EHHADH; enoyl-CoA hydratase / long-chain 3-hydroxyacyl-CoA dehydrogenase: HADHA.
Step 8: 3-Oxotetradecanoyl-CoA <=> Lauroyl-CoA + Acetyl-CoA. Lauroyl-CoA + Acetyl-CoA <=> CoA + 3-Oxotetradecanoyl-CoA (R03858, EC 2.3.1.16). Catalysed by acetyl-CoA acyltransferase 2: ACAA2; acetyl-CoA acyltransferase: HADHB; acetyl-CoA acyltransferase 1: ACAA1.
Step 9: Lauroyl-CoA => 2-trans-Dodecenoyl-CoA. Lauroyl-CoA + FAD <=> 2-trans-Dodecenoyl-CoA + FADH2 (R03857, EC 1.3.3.6, 1.3.8.7, 1.3.8.8). Catalysed by acyl-CoA oxidase: ACOX3, ACOX1; acyl-CoA dehydrogenase: ACADM; long-chain-acyl-CoA dehydrogenase: ACADL.
Step 10: 2-trans-Dodecenoyl-CoA <=> (S)-3-Hydroxydodecanoyl-CoA. (S)-3-Hydroxydodecanoyl-CoA <=> 2-trans-Dodecenoyl-CoA + H2O (R04170, EC 4.2.1.17). Catalysed by enoyl-CoA hydratase: ECHS1; enoyl-CoA hydratase / 3-hydroxyacyl-CoA dehydrogenase / 3,2-trans-enoyl-CoA isomerase: EHHADH; enoyl-CoA hydratase / long-chain 3-hydroxyacyl-CoA dehydrogenase: HADHA.
Step 11: (S)-3-Hydroxydodecanoyl-CoA <=> 3-Oxododecanoyl-CoA. (S)-3-Hydroxydodecanoyl-CoA + NAD+ <=> 3-Oxododecanoyl-CoA + NADH + H+ (R04741, EC 1.1.1.211, 1.1.1.35). Catalysed by 3-hydroxyacyl-CoA dehydrogenase: HADH; enoyl-CoA hydratase / 3-hydroxyacyl-CoA dehydrogenase / 3,2-trans-enoyl-CoA isomerase: EHHADH; enoyl-CoA hydratase / long-chain 3-hydroxyacyl-CoA dehydrogenase: HADHA.
Step 12: 3-Oxododecanoyl-CoA <=> Decanoyl-CoA + Acetyl-CoA. Decanoyl-CoA + Acetyl-CoA <=> CoA + 3-Oxododecanoyl-CoA (R04742, EC 2.3.1.16). Catalysed by acetyl-CoA acyltransferase 2: ACAA2; acetyl-CoA acyltransferase: HADHB; acetyl-CoA acyltransferase 1: ACAA1.
Step 13: Decanoyl-CoA => trans-Dec-2-enoyl-CoA. Decanoyl-CoA + FAD <=> trans-Dec-2-enoyl-CoA + FADH2 (R04754, EC 1.3.3.6, 1.3.8.7, 1.3.8.8). Catalysed by acyl-CoA oxidase: ACOX3, ACOX1; acyl-CoA dehydrogenase: ACADM; long-chain-acyl-CoA dehydrogenase: ACADL.
Step 14: trans-Dec-2-enoyl-CoA <=> (S)-Hydroxydecanoyl-CoA. (S)-Hydroxydecanoyl-CoA <=> trans-Dec-2-enoyl-CoA + H2O (R04744, EC 4.2.1.17). Catalysed by enoyl-CoA hydratase: ECHS1; enoyl-CoA hydratase / 3-hydroxyacyl-CoA dehydrogenase / 3,2-trans-enoyl-CoA isomerase: EHHADH; enoyl-CoA hydratase / long-chain 3-hydroxyacyl-CoA dehydrogenase: HADHA.
Step 15: (S)-Hydroxydecanoyl-CoA <=> 3-Oxodecanoyl-CoA. (S)-Hydroxydecanoyl-CoA + NAD+ <=> 3-Oxodecanoyl-CoA + NADH + H+ (R04743, EC 1.1.1.211, 1.1.1.35). Catalysed by 3-hydroxyacyl-CoA dehydrogenase: HADH; enoyl-CoA hydratase / 3-hydroxyacyl-CoA dehydrogenase / 3,2-trans-enoyl-CoA isomerase: EHHADH; enoyl-CoA hydratase / long-chain 3-hydroxyacyl-CoA dehydrogenase: HADHA.
Step 16: 3-Oxodecanoyl-CoA <=> Octanoyl-CoA + Acetyl-CoA. Octanoyl-CoA + Acetyl-CoA <=> CoA + 3-Oxodecanoyl-CoA (R03778, EC 2.3.1.16). Catalysed by acetyl-CoA acyltransferase 2: ACAA2; acetyl-CoA acyltransferase: HADHB; acetyl-CoA acyltransferase 1: ACAA1.
Step 17: Octanoyl-CoA => trans-Oct-2-enoyl-CoA. Octanoyl-CoA + FAD <=> trans-Oct-2-enoyl-CoA + FADH2 (R03777, EC 1.3.3.6, 1.3.8.7, 1.3.8.8). Catalysed by acyl-CoA oxidase: ACOX3, ACOX1; acyl-CoA dehydrogenase: ACADM; long-chain-acyl-CoA dehydrogenase: ACADL.
Step 18: trans-Oct-2-enoyl-CoA <=> (S)-3-Hydroxyoctanoyl-CoA. (S)-3-Hydroxyoctanoyl-CoA <=> trans-Oct-2-enoyl-CoA + H2O (R04746, EC 4.2.1.17). Catalysed by enoyl-CoA hydratase: ECHS1; enoyl-CoA hydratase / 3-hydroxyacyl-CoA dehydrogenase / 3,2-trans-enoyl-CoA isomerase: EHHADH; enoyl-CoA hydratase / long-chain 3-hydroxyacyl-CoA dehydrogenase: HADHA.
Step 19: (S)-3-Hydroxyoctanoyl-CoA <=> 3-Oxooctanoyl-CoA. (S)-3-Hydroxyoctanoyl-CoA + NAD+ <=> 3-Oxooctanoyl-CoA + NADH + H+ (R04745, EC 1.1.1.211, 1.1.1.35). Catalysed by 3-hydroxyacyl-CoA dehydrogenase: HADH; enoyl-CoA hydratase / 3-hydroxyacyl-CoA dehydrogenase / 3,2-trans-enoyl-CoA isomerase: EHHADH; enoyl-CoA hydratase / long-chain 3-hydroxyacyl-CoA dehydrogenase: HADHA.
Step 20: 3-Oxooctanoyl-CoA <=> Hexanoyl-CoA + Acetyl-CoA. Hexanoyl-CoA + Acetyl-CoA <=> CoA + 3-Oxooctanoyl-CoA (R04747, EC 2.3.1.16). Catalysed by acetyl-CoA acyltransferase 2: ACAA2; acetyl-CoA acyltransferase: HADHB; acetyl-CoA acyltransferase 1: ACAA1.
Step 21: Hexanoyl-CoA => trans-Hex-2-enoyl-CoA. Hexanoyl-CoA + FAD <=> trans-Hex-2-enoyl-CoA + FADH2 (R04751, EC 1.3.3.6, 1.3.8.1, 1.3.8.5, 1.3.8.7, 1.3.8.8). Catalysed by acyl-CoA oxidase: ACOX3, ACOX1; butyryl-CoA dehydrogenase: ACADS (144233176); acyl-CoA dehydrogenase: ACADM; long-chain-acyl-CoA dehydrogenase: ACADL; short-chain 2-methylacyl-CoA dehydrogenase: ACADSB (144230643).
Step 22: trans-Hex-2-enoyl-CoA <=> (S)-Hydroxyhexanoyl-CoA. (S)-Hydroxyhexanoyl-CoA <=> trans-Hex-2-enoyl-CoA + H2O (R04749, EC 4.2.1.17). Catalysed by enoyl-CoA hydratase: ECHS1; enoyl-CoA hydratase / 3-hydroxyacyl-CoA dehydrogenase / 3,2-trans-enoyl-CoA isomerase: EHHADH; enoyl-CoA hydratase / long-chain 3-hydroxyacyl-CoA dehydrogenase: HADHA.
Step 23: (S)-Hydroxyhexanoyl-CoA <=> 3-Oxohexanoyl-CoA. (S)-Hydroxyhexanoyl-CoA + NAD+ <=> 3-Oxohexanoyl-CoA + NADH + H+ (R04748, EC 1.1.1.211, 1.1.1.35). Catalysed by 3-hydroxyacyl-CoA dehydrogenase: HADH; enoyl-CoA hydratase / 3-hydroxyacyl-CoA dehydrogenase / 3,2-trans-enoyl-CoA isomerase: EHHADH; enoyl-CoA hydratase / long-chain 3-hydroxyacyl-CoA dehydrogenase: HADHA.
Step 24: 3-Oxohexanoyl-CoA <=> Butanoyl-CoA + Acetyl-CoA. Acetyl-CoA + Butanoyl-CoA <=> CoA + 3-Oxohexanoyl-CoA (R01177, EC 2.3.1.16, 2.3.1.9). Catalysed by acetyl-CoA C-acetyltransferase: ACAT2 (144224237), ACAT1 (144242469); acetyl-CoA acyltransferase 2: ACAA2; acetyl-CoA acyltransferase: HADHB; acetyl-CoA acyltransferase 1: ACAA1.
Step 25: Butanoyl-CoA => Crotonoyl-CoA. Butanoyl-CoA + FAD <=> FADH2 + Crotonoyl-CoA (R01175, EC 1.3.3.6, 1.3.8.1, 1.3.8.7). Catalysed by acyl-CoA oxidase: ACOX3, ACOX1; butyryl-CoA dehydrogenase: ACADS; acyl-CoA dehydrogenase: ACADM; short-chain 2-methylacyl-CoA dehydrogenase: ACADSB.
Step 26: Crotonoyl-CoA <=> (S)-3-Hydroxybutanoyl-CoA. (S)-3-Hydroxybutanoyl-CoA <=> Crotonoyl-CoA + H2O (R03026, EC 4.2.1.17). Catalysed by enoyl-CoA hydratase: ECHS1; enoyl-CoA hydratase / 3-hydroxyacyl-CoA dehydrogenase / 3,2-trans-enoyl-CoA isomerase: EHHADH; enoyl-CoA hydratase / long-chain 3-hydroxyacyl-CoA dehydrogenase: HADHA.
Step 27: (S)-3-Hydroxybutanoyl-CoA <=> Acetoacetyl-CoA. (S)-3-Hydroxybutanoyl-CoA + NAD+ <=> Acetoacetyl-CoA + NADH + H+ (R01975, EC 1.1.1.35). Catalysed by 3-hydroxyacyl-CoA dehydrogenase: HADH; enoyl-CoA hydratase / 3-hydroxyacyl-CoA dehydrogenase / 3,2-trans-enoyl-CoA isomerase: EHHADH.
Step 28: Acetoacetyl-CoA <=> Acetyl-CoA. 2 Acetyl-CoA <=> CoA + Acetoacetyl-CoA (R00238, EC 2.3.1.16, 2.3.1.9). Catalysed by acetyl-CoA C-acetyltransferase: ACAT2, ACAT1; acetyl-CoA acyltransferase 2: ACAA2; acetyl-CoA acyltransferase: HADHB; acetyl-CoA acyltransferase 1: ACAA1.

Further reactions:
* Hexadecanoic acid <=> Palmitoyl-CoA. ATP + Hexadecanoic acid + CoA <=> AMP + Palmitoyl-CoA + Diphosphate (R01280, EC 6.2.1.3). Catalysed by long-chain-fatty-acid---CoA ligase: ACSL3 (144218637), ACSL1 (144230011), ACSL6 (144235171), ACSL4 (144239578), ACSL5 (144244224); long-chain-fatty-acid---CoA ligase: ACSBG1 (144240049), 144242746.
* L-Palmitoylcarnitine => Palmitoyl-CoA. Palmitoyl-CoA + L-Carnitine <=> CoA + L-Palmitoylcarnitine (R01923, EC 2.3.1.21). Catalysed by carnitine O-palmitoyltransferase 1, liver isoform: CPT1A (144233559); carnitine O-palmitoyltransferase 2: CPT2 (144244427); carnitine O-palmitoyltransferase 1, muscle isoform: CPT1B (144226622); carnitine O-palmitoyltransferase 1, brain isoform: CPT1C (144217632).
* Glutaryl-CoA => Crotonoyl-CoA. Glutaryl-CoA + FAD <=> FADH2 + Crotonoyl-CoA + CO2 (R02487, EC 1.3.8.6). Catalysed by glutaryl-CoA dehydrogenase: GCDH (144232808).
* cis,cis-3,6-Dodecadienoyl-CoA <=> trans,cis-Lauro-2,6-dienoyl-CoA (R04756, EC 5.3.3.8). Catalysed by enoyl-CoA hydratase / 3-hydroxyacyl-CoA dehydrogenase / 3,2-trans-enoyl-CoA isomerase: EHHADH.
* Primary alcohol <=> Aldehyde. Primary alcohol + NAD+ <=> Aldehyde + NADH + H+ (R00623, EC 1.1.1.1). Catalysed by S-(hydroxymethyl)glutathione dehydrogenase / alcohol dehydrogenase: ADH5 (144230130); alcohol dehydrogenase 4: 144230114.
* Aldehyde <=> Fatty acid. Aldehyde + NAD+ + H2O <=> Fatty acid + NADH + H+ (R00631, EC 1.2.1.3). Catalysed by aldehyde dehydrogenase (NAD+): ALDH3A2 (144217071), ALDH16A1 (144217542), ALDH2 (144218089), ALDH1B1 (144224987); aldehyde dehydrogenase family 9 member A1: ALDH9A1 (144228231); aldehyde dehydrogenase family 7 member A1: ALDH7A1 (144235162).
* Fatty acid => omega-Hydroxy fatty acid. Fatty acid + Oxygen + [Reduced NADPH---hemoprotein reductase] <=> omega-Hydroxy fatty acid + [Oxidized NADPH---hemoprotein reductase] + H2O (R01348, EC 1.14.14.80). Catalysed by long-chain fatty acid omega-monooxygenase: CYP2U1 (144243400).

Modules complete in this genome:
* beta-Oxidation, acyl-CoA synthesis (M00086)
* beta-Oxidation (M00087)
